A KEGG organism pathway
Organism: Nitrosococcus oceani (Prokaryotes > Bacteria > other Gammaproteobacteria > Nitrosococcus)
Derived from the reference map by orthology, which does not show that the pathway is active here.

## Reaction sequence 1
Step 1: L-Serine <=> O-Acetyl-L-serine. L-Serine + Acetyl-CoA <=> O-Acetyl-L-serine + CoA (R00586, EC 2.3.1.30). Catalysed by serine O-acetyltransferase: Noc_1647.
Step 2: O-Acetyl-L-serine + Hydrogen sulfide => L-Cysteine. O-Acetyl-L-serine + Hydrogen sulfide <=> L-Cysteine + Acetate (R00897, EC 2.5.1.47). Catalysed by cysteine synthase: Noc_2604.

## Reaction sequence 2 (genes listed for only part of it)
Step 1: L-Aspartate => 4-Phospho-L-aspartate. ATP + L-Aspartate <=> ADP + 4-Phospho-L-aspartate (R00480, EC 2.7.2.4). Catalysed by aspartate kinase: Noc_0927, Noc_1029.
Step 2: 4-Phospho-L-aspartate => L-Aspartate 4-semialdehyde. L-Aspartate 4-semialdehyde + Orthophosphate + NADP+ <=> 4-Phospho-L-aspartate + NADPH + H+ (R02291, EC 1.2.1.11). Catalysed by aspartate-semialdehyde dehydrogenase: Noc_1016.
Step 3: L-Aspartate 4-semialdehyde <=> L-Homoserine. L-Homoserine + NAD+ <=> L-Aspartate 4-semialdehyde + NADH + H+ (R01773, EC 1.1.1.3). Catalysed by homoserine dehydrogenase: Noc_2454. Alternatively: L-Homoserine + NADP+ <=> L-Aspartate 4-semialdehyde + NADPH + H+ (R01775, EC 1.1.1.3). Catalysed by homoserine dehydrogenase: Noc_2454.
Step 4: L-Homoserine <=> O-Succinyl-L-homoserine. Succinyl-CoA + L-Homoserine <=> CoA + O-Succinyl-L-homoserine (R01777, EC 2.3.1.46). Catalysed by homoserine O-succinyltransferase/O-acetyltransferase: Noc_2703.
Step 5: O-Succinyl-L-homoserine => L-Cystathionine. Reaction R03260. No gene is listed for this step.
Step 6: From the product of step 3: L-Homoserine => O-Phospho-L-homoserine. Reaction R01771. No gene is listed for this step.
Step 7: O-Phospho-L-homoserine => L-Cystathionine. Reaction R13363. No gene is listed for this step.
Step 8: L-Cystathionine => L-Homocysteine. Reaction R01286. No gene is listed for this step.
Step 9: L-Homocysteine => L-Methionine. 5-Methyltetrahydrofolate + L-Homocysteine <=> Tetrahydrofolate + L-Methionine (R00946, EC 2.1.1.13). Catalysed by 5-methyltetrahydrofolate--homocysteine methyltransferase: Noc_1206. Alternatively: 5-Methyltetrahydropteroyltri-L-glutamate + L-Homocysteine <=> Tetrahydropteroyltri-L-glutamate + L-Methionine (R04405, EC 2.1.1.14). Catalysed by 5-methyltetrahydropteroyltriglutamate--homocysteine methyltransferase: Noc_1739.

## Reaction sequence 3 (genes listed for only part of it)
Step 1: L-Methionine => S-Adenosyl-L-methionine. Orthophosphate + Diphosphate + S-Adenosyl-L-methionine <=> ATP + L-Methionine + H2O (R00177, EC 2.5.1.6). Catalysed by S-adenosylmethionine synthetase: Noc_2678.
Step 2: S-Adenosyl-L-methionine => S-Adenosyl-L-homocysteine. Reaction R04858. No gene is listed for this step.
Step 3: S-Adenosyl-L-homocysteine => L-Homocysteine. S-Adenosyl-L-homocysteine + H2O <=> Adenosine + L-Homocysteine (R00192, EC 3.13.2.1). Catalysed by adenosylhomocysteinase: Noc_2679.
Step 4: L-Serine + L-Homocysteine => L-Cystathionine. Reaction R01290. No gene is listed for this step.

## Further reactions
- S-Adenosyl-L-methionine => S-Adenosylmethioninamine. S-Adenosyl-L-methionine + H+ <=> S-Adenosylmethioninamine + CO2 (R00178, EC 4.1.1.50). Catalysed by S-adenosylmethionine decarboxylase: Noc_0951.
- S-Adenosylmethioninamine => 5'-Methylthioadenosine. S-Adenosylmethioninamine + Putrescine <=> 5'-Methylthioadenosine + Spermidine (R01920, EC 2.5.1.16). Catalysed by spermidine synthase: Noc_0558.
- 5'-Methylthioadenosine => 5-Methylthio-D-ribose. 5'-Methylthioadenosine + H2O <=> Adenine + 5-Methylthio-D-ribose (R01401, EC 3.2.2.9). Catalysed by adenosylhomocysteine nucleosidase: Noc_1319.
- 5'-Methylthioadenosine => S-Methyl-5-thio-D-ribose 1-phosphate. 5'-Methylthioadenosine + Orthophosphate <=> Adenine + S-Methyl-5-thio-D-ribose 1-phosphate (R01402, EC 2.4.2.28). Catalysed by purine-nucleoside/S-methyl-5'-thioadenosine phosphorylase / adenosine deaminase: Noc_0579.
- S-Methyl-5-thio-D-ribose 1-phosphate <=> S-Methyl-5-thio-D-ribulose 1-phosphate (R04420, EC 5.3.1.23). Catalysed by methylthioribose-1-phosphate isomerase: Noc_2293.
- S-Adenosyl-L-homocysteine => S-Ribosyl-L-homocysteine. S-Adenosyl-L-homocysteine + H2O <=> S-Ribosyl-L-homocysteine + Adenine (R00194, EC 3.2.2.9). Catalysed by adenosylhomocysteine nucleosidase: Noc_1319.
- L-Methionine => Methanethiol. L-Methionine + H2O <=> Methanethiol + Ammonia + 2-Oxobutanoate (R00654, EC 4.4.1.11). Catalysed by methionine-gamma-lyase: Noc_0842.
- Methanethiol => L-Methionine. O-Acetyl-L-homoserine + Methanethiol <=> L-Methionine + Acetate (R00651, EC 2.5.1.49). Catalysed by O-acetylhomoserine (thiol)-lyase: Noc_2714.
- 5'-Methylthioadenosine => 5'-S-Methyl-5'-thioinosine. 5'-Methylthioadenosine + H2O <=> 5'-S-Methyl-5'-thioinosine + Ammonia (R09660, EC 3.5.4.31). Catalysed by 5-methylthioadenosine/S-adenosylhomocysteine deaminase: Noc_2295.
- 5'-S-Methyl-5'-thioinosine => S-Methyl-5-thio-D-ribose 1-phosphate. 5'-S-Methyl-5'-thioinosine + Orthophosphate <=> Hypoxanthine + S-Methyl-5-thio-D-ribose 1-phosphate (R09668, EC 2.4.2.44). Catalysed by 5'-methylthioinosine phosphorylase: Noc_0457.
- S-Inosyl-L-homocysteine => S-Adenosyl-L-homocysteine. S-Adenosyl-L-homocysteine + H2O <=> S-Inosyl-L-homocysteine + Ammonia (R00193, EC 3.5.4.28). Catalysed by 5-methylthioadenosine/S-adenosylhomocysteine deaminase: Noc_2295.
- L-Homoserine => O-Acetyl-L-homoserine. Acetyl-CoA + L-Homoserine <=> CoA + O-Acetyl-L-homoserine (R01776, EC 2.3.1.31). Catalysed by homoserine O-succinyltransferase/O-acetyltransferase: Noc_2703.
- O-Acetyl-L-homoserine => L-Homocysteine. O-Acetyl-L-homoserine + Hydrogen sulfide <=> L-Homocysteine + Acetate (R01287, EC 2.5.1.49). Catalysed by O-acetylhomoserine (thiol)-lyase: Noc_2714.
- O-Acetyl-L-homoserine => L-Homocysteine. O-Acetyl-L-homoserine + Thiosulfate + Thioredoxin + H+ <=> L-Homocysteine + Sulfite + Thioredoxin disulfide + Acetate (R02026). Catalysed by O-acetylhomoserine (thiol)-lyase: Noc_2714.
- 2-Oxobutanoate <=> (S)-2-Aminobutanoate. (S)-2-Aminobutanoate + 2-Oxoglutarate <=> 2-Oxobutanoate + L-Glutamate (R10991, EC 2.6.1.42). Catalysed by branched-chain amino acid aminotransferase: Noc_0136.
- (S)-2-Aminobutanoate => gamma-L-Glutamyl-L-2-aminobutyrate. ATP + L-Glutamate + (S)-2-Aminobutanoate <=> ADP + Orthophosphate + gamma-L-Glutamyl-L-2-aminobutyrate (R10993, EC 6.3.2.2). Catalysed by glutamate---cysteine ligase: Noc_1606.
- O-Succinyl-L-homoserine => L-Homocysteine. O-Succinyl-L-homoserine + Hydrogen sulfide <=> L-Homocysteine + Succinate (R01288, EC 2.5.1.-). Catalysed by O-succinylhomoserine sulfhydrylase: Noc_1151.
- 3-Sulfino-L-alanine => 3-Sulfinylpyruvate. 3-Sulfino-L-alanine + 2-Oxoglutarate <=> 3-Sulfinylpyruvate + L-Glutamate (R02619, EC 2.6.1.1). Catalysed by aspartate aminotransferase: Noc_1138.
- Mercaptopyruvate => Pyruvate. Mercaptopyruvate + Thioredoxin <=> Hydrogen sulfide + Pyruvate + Thioredoxin disulfide (R03105, EC 2.8.1.2). Catalysed by thiosulfate/3-mercaptopyruvate sulfurtransferase: Noc_0191, Noc_0593.
- L-Cysteine <=> Mercaptopyruvate. L-Cysteine + 2-Oxoglutarate <=> Mercaptopyruvate + Glutamate (R00896, EC 2.6.1.1). Catalysed by aspartate aminotransferase: Noc_1138.
- L-Cysteate <=> 3-Sulfopyruvate. L-Cysteate + 2-Oxoglutarate <=> 3-Sulfopyruvate + L-Glutamate (R02433, EC 2.6.1.1). Catalysed by aspartate aminotransferase: Noc_1138.
- O-Phospho-L-serine <=> 3-Phosphonooxypyruvate. O-Phospho-L-serine + 2-Oxoglutarate <=> 3-Phosphonooxypyruvate + L-Glutamate (R04173, EC 2.6.1.52). Catalysed by phosphoserine aminotransferase: Noc_0172.
- 3-Phosphonooxypyruvate <=> 3-Phospho-D-glycerate. 3-Phospho-D-glycerate + NAD+ <=> 3-Phosphonooxypyruvate + NADH + H+ (R01513, EC 1.1.1.95). Catalysed by D-3-phosphoglycerate dehydrogenase / 2-oxoglutarate reductase: Noc_0173.
- O-Phospho-L-serine => L-Cysteine. O-Phospho-L-serine + Hydrogen sulfide <=> L-Cysteine + Orthophosphate (R07274, EC 2.5.1.47). Catalysed by cysteine synthase: Noc_2604.
- O-Acetyl-L-serine => S-Sulfo-L-cysteine. O-Acetyl-L-serine + Thiosulfate <=> S-Sulfo-L-cysteine + Acetate (R03132, EC 2.5.1.144). Catalysed by S-sulfo-L-cysteine synthase (O-acetyl-L-serine-dependent): Noc_0797.
- (2R)-3-Sulfolactate <=> 3-Sulfopyruvate. (2R)-3-Sulfolactate + NAD+ <=> 3-Sulfopyruvate + NADH + H+ (R07136, EC 1.1.1.37). Catalysed by malate dehydrogenase: Noc_2802.

## Compounds on the reference map, across all species
S-Adenosyl-L-methionine; S-Adenosyl-L-homocysteine; Pyruvate; L-Alanine; L-Aspartate; Glutathione; Sulfate; L-Serine; L-Methionine; Sulfite; L-Cysteine; 2-Oxobutanoate; L-Homocysteine; 5'-Methylthioadenosine; 3-Phospho-D-glycerate; L-Homoserine; Hydrogen sulfide; Methanethiol; L-Aspartate 4-semialdehyde; L-Cystine; L-Cysteate; 3-Sulfino-L-alanine; D-Cysteine; Mercaptopyruvate; O-Acetyl-L-serine; O-Phospho-L-serine; O-Acetyl-L-homoserine; O-Phospho-L-homoserine; O-Succinyl-L-homoserine; S-Adenosylmethioninamine; 4-Methylthio-2-oxobutanoic acid; 1-Aminocyclopropane-1-carboxylate; L-Homocystine; Thiocysteine; Dehydroalanine; L-Cystathionine; (S)-2-Aminobutanoate; L-Methionine S-oxide; 4-Phospho-L-aspartate; 5-Methylthio-D-ribose; N-Formylmethionine; 3-Phosphonooxypyruvate; S-Inosyl-L-homocysteine; S-Ribosyl-L-homocysteine; S-Methyl-5-thio-D-ribose 1-phosphate; S-Methyl-5-thio-D-ribulose 1-phosphate; Nicotianamine; Aminoacyl-L-methionine; S-Glutathionyl-L-cysteine; 3-Sulfinylpyruvate; 3-Sulfopyruvate; 3-Mercaptolactate; S-Sulfo-L-cysteine; Ethylene; 3-(Methylthio)propanoate; Sulfur dioxide; 1-Deoxy-D-xylulose 5-phosphate; HSO3-; (S)-3-Sulfolactate; (2R)-3-Sulfolactate; 1,2-Dihydroxy-5-(methylthio)pent-1-en-3-one; 2,3-Diketo-5-methylthiopentyl-1-phosphate; 2-Hydroxy-3-keto-5-methylthiopentenyl-1-phosphate; N-Acyl-L-homoserine lactone; 5'-S-Methyl-5'-thioinosine; gamma-L-Glutamyl-L-2-aminobutyrate; Ophthalmate; S-Methyl-1-thio-D-xylulose 5-phosphate

Name of this pathway: Cysteine and methionine metabolism - Nitrosococcus oceani
KEGG pathway noc00270
Class: Metabolism > Amino acid metabolism

Cysteine and methionine are sulfur-containing amino acids. Cysteine is synthesized from serine through different pathways in different organism groups. In bacteria and plants, cysteine is converted from serine (via acetylserine) by transfer of hydrogen sulfide. In animals, methionine-derived homocysteine is used as sulfur source and its condensation product with serine (cystathionine) is converted to cysteine. Cysteine is metabolized to pyruvate in multiple routes. Methionine is an essential amino acid, which animals cannot synthesize. In bacteria and plants, methionine is synthesized from aspartate. S-Adenosylmethionine (SAM), synthesized from methionine and ATP, is a methyl group donor in many important transfer reactions including DNA methylation for regulation of gene expression. SAM may also be used to regenerate methionine in the methionine salvage pathway.

## Modules complete in this genome
- Cysteine biosynthesis, serine => cysteine (M00021)

## Related pathways
- Glycolysis / Gluconeogenesis; Alanine, aspartate and glutamate metabolism; Glycine, serine and threonine metabolism; Valine, leucine and isoleucine biosynthesis; Taurine and hypotaurine metabolism; Glutathione metabolism; Pyruvate metabolism; Propanoate metabolism; Pantothenate and CoA biosynthesis; Terpenoid backbone biosynthesis; Sulfur metabolism
